Organism: Oryza brachyantha
Source: MapMan bin assignment (PLAZA 5.0)

Genes assigned to this bin (2):
- OB02G13020
- OB06G34280

MapMan bin: Carbohydrate metabolism > nucleotide sugar biosynthesis > UDP-L-arabinose biosynthesis > salvage biosynthesis > L-arabinose kinase
Identifier: 3.13.7.2.1
Parent bin: Carbohydrate metabolism > nucleotide sugar biosynthesis > UDP-L-arabinose biosynthesis > salvage biosynthesis
